A KEGG organism pathway
Organism: Janthinobacterium agaricidamnosum (Prokaryotes > Bacteria > Betaproteobacteria > Janthinobacterium)
Projected from a reference pathway through KEGG orthologs, so not all of it need apply to this organism.

[Reactions]
* di-trans,poly-cis-Undecaprenyl diphosphate => di-trans,poly-cis-Undecaprenyl phosphate. di-trans,poly-cis-Undecaprenyl diphosphate + H2O <=> di-trans,poly-cis-Undecaprenyl phosphate + Orthophosphate (R05627, EC 3.6.1.27). Catalysed by undecaprenyl-diphosphatase: uppP (GJA_436).
* UDP-N-acetyl-alpha-D-glucosamine => UDP-2-acetamido-4-dehydro-2,6-dideoxyglucose. UDP-N-acetyl-alpha-D-glucosamine <=> UDP-2-acetamido-4-dehydro-2,6-dideoxyglucose + H2O (R10266, EC 4.2.1.135). Catalysed by UDP-N-acetylglucosamine 4,6-dehydratase: GJA_946.

This pathway is Teichoic acid biosynthesis - Janthinobacterium agaricidamnosum.
KEGG pathway jag00552
Class: Metabolism > Glycan biosynthesis and metabolism
